# LOC104087602 targets

Organism: Nicotiana tomentosiformis
Source: PlantRegMap

Genes with the motif in their promoter (934):
LOC104102864, LOC104098701, LOC104104399, LOC104092989, LOC104090027, LOC104105332, LOC104103004, LOC104106381, LOC104099153, LOC104094096, LOC104113080, LOC104096993, LOC104093207, LOC104101996, LOC104087457, LOC104102228, LOC104096022, LOC104100692, LOC104108672, LOC104105067, LOC104100730, LOC104116646, LOC104106053, LOC104084462, LOC104114530,
LOC104116468, LOC104088630, LOC104105875, LOC104113885, LOC104094232, LOC104121213, LOC104103466, LOC104114741, LOC104121167, LOC104087460, LOC104114055, LOC104110993, LOC104094673, LOC104099691, LOC104117511, LOC104117159, LOC104093351, LOC104096172, LOC104101808, LOC104096024, LOC104097419, LOC104094286, LOC104113345, LOC104095163, LOC104121553,
LOC104116030, LOC104117864, LOC104097154, LOC104098677, LOC104110533, LOC104106935, LOC104101155, LOC104087829, LOC104119438, LOC104116736, LOC104109398, LOC104115546, LOC104110040, LOC104110600, LOC104090531, LOC104090691, LOC104117991, LOC104111214, LOC104087456, LOC104104468, LOC104105485, LOC104093564, LOC104095518, LOC104090800, LOC104117290,
LOC104098833, LOC104100186, LOC104113339, LOC104092122, LOC104120251, LOC104111109, LOC104104729, LOC104087400, LOC104109389, LOC104095380, LOC104098494, LOC104101341, LOC104094489, LOC104085523, LOC104111341, LOC104095241, LOC104085848, LOC104118711, LOC104093988, LOC104106777, LOC104112214, LOC104103063, LOC104109712, LOC104084809, LOC104114954,
LOC104097393, LOC104109455, LOC104103933, LOC104114132, LOC104112284, LOC104101185, LOC104097695, LOC104105025, LOC104105123, LOC104094275, LOC104110297, LOC104101772, LOC104096519, LOC104117211, LOC104107142, LOC104101740, LOC104085503, LOC104111014, LOC104117619, LOC104120796, LOC104089954, LOC104120417, LOC104092147, LOC104105957, LOC104112870,
LOC104109110, LOC104093821, LOC104099165, LOC104095730, LOC104096772, LOC104099747, LOC104098297, LOC104085074, LOC104119778, LOC104108775, LOC104110501, LOC104095531, LOC104086735, LOC104107922, LOC104094557, LOC104101282, LOC104098624, LOC104117217, LOC104092217, LOC104093413, LOC104107726, LOC104107652, LOC104099463, LOC104112324, LOC104094061,
LOC104116083, LOC104107256, LOC104087092, LOC104118450, LOC104114432, LOC104117624, LOC104096225, LOC104090471, LOC104120799, LOC104095004, LOC104088100, LOC104090609, LOC104105843, LOC104087771, LOC104085850, LOC104110917, LOC104086172, LOC104111498, LOC104087452, LOC104098244, LOC104100588, LOC104121514, LOC104090873, LOC104091240, LOC104091288,
LOC104093578, LOC104094640, LOC104092146, LOC104107945, LOC104092195, LOC104114046, LOC104118955, LOC104105565, LOC104103292, LOC104084838, LOC104103626, LOC104103360, LOC104085722, LOC104120362, LOC104119213, LOC104111677, LOC104110008, LOC104087641, LOC104098139, LOC104118442, LOC104102314, LOC104107584, LOC104121071, LOC104101913, LOC104115447,
LOC104095345, LOC104088053, LOC104116285, LOC104112732, LOC104096535, LOC104115723, LOC104108596, LOC104116872, LOC104110865, LOC104091996, LOC104095372, LOC104099892, LOC104109450, LOC104107166, LOC104094734, LOC104102442, LOC104121281, LOC104107002, LOC104089886, LOC104089001, LOC104108491, LOC104121258, LOC104117164, LOC104090457, LOC104087043,
LOC104111773, LOC104097055, LOC104090927, LOC104121442, LOC104106009, LOC104108915, LOC104092572, LOC104097916, LOC104108364, LOC104111220, LOC104088885, LOC104120115, LOC104106489, LOC104120465, LOC104111549, LOC104097035, LOC104110387, LOC104102507, LOC104108261, LOC104121164, LOC104095774, LOC104099914, LOC104121353, LOC104115881, LOC104098243,
LOC104086283, LOC104093322, LOC104096781, LOC104094943, LOC104113381, LOC104094853, LOC104102497, LOC104107150, LOC104090881, LOC104110250, LOC104088926, LOC104087402, LOC104119528, LOC104087718, LOC104100984, LOC104115373, LOC104117651, LOC104115451, LOC104085144, LOC104109460, LOC104099712, LOC104117422, LOC104106840, TRNAS-AGA, LOC104091914,
LOC104097561, LOC104105148, LOC104091442, LOC104121480, LOC104102109, LOC104102819, LOC104116224, LOC104120804, LOC104099398, LOC104107058, LOC104118837, LOC104094456, LOC104101443, LOC104097772, LOC104098584, LOC104108295, LOC104110592, LOC104110311, LOC104116464, LOC104112970, LOC104105069, LOC104092093, LOC104085390, LOC104091769, LOC104117255,
LOC104089802, LOC104108927, LOC104097767, LOC104108835, LOC104095291, LOC104108761, LOC104104092, LOC104086531, LOC104118285, LOC104097079, LOC104100826, LOC104119639, LOC104117601, LOC104112855, LOC104088937, LOC104088623, LOC104084595, LOC104102351, LOC104099767, LOC104114215, LOC104093982, LOC104085692, LOC104095629, LOC104102908, LOC104117258,
LOC104094014, LOC104120202, LOC104116288, LOC104087031, LOC104114064, LOC104115029, LOC104111984, LOC104085954, LOC104111846, LOC104093990, LOC104113664, LOC104088147, LOC104110092, LOC104098363, LOC104111769, LOC104095715, LOC104092128, LOC104088925, LOC104100253, LOC104109273, LOC104087453, LOC104098010, LOC104100190, LOC104109842, LOC104107570,
LOC104098756, LOC104102002, TRNAR-CCU, LOC104096120, LOC104087592, LOC104095165, LOC104094256, LOC104100392, LOC104090036, LOC104096127, LOC104097198, LOC104114077, LOC104100400, LOC104084447, LOC104121109, LOC104111909, LOC104096661, LOC104103151, LOC104113790, LOC104084941, LOC104088332, LOC104111973, LOC104092613, LOC104114519, LOC104117856,
LOC104085939, LOC104119507, psbC, LOC104119840, LOC104088274, LOC104088495, LOC104098813, LOC104096051, LOC104119010, LOC104094764, LOC104107180, LOC104119032, LOC104119561, LOC104097398, LOC104115892, LOC104111797, LOC104087696, LOC104094730, LOC104099323, LOC104119417, LOC104086210, LOC104114938, LOC104092667, LOC104113780, LOC104093917,
LOC104089366, TRNAG-CCC, LOC104085009, LOC104120030, LOC104092223, LOC104096538, LOC104095652, LOC104091767, LOC104106291, LOC104090867, LOC104096354, LOC104099745, LOC104101938, LOC104097943, LOC104092330, LOC104087915, LOC104094307, LOC104097903, LOC104120023, LOC104100535, LOC104104858, LOC104115714, LOC104115618, LOC104119142, LOC104085535,
LOC104091148, LOC104108476, LOC104104047, LOC104108732, LOC104096719, LOC104119349, LOC104084600, LOC104099085, LOC104118686, LOC104107469, LOC104110630, LOC104093376, LOC104108632, LOC104113333, LOC104096620, LOC104093839, LOC104116223, LOC104097373, LOC104089722, LOC104116148, LOC104119428, LOC104120751, LOC104097792, LOC104120394, LOC104091498,
LOC104085691, LOC104092612, LOC104100159, LOC104089080, LOC104101504, LOC104091953, LOC104117523, LOC104101317, LOC104099405, LOC104106900, LOC104101581, LOC104089862, LOC104100680, LOC104106288, LOC104091676, LOC104111132, LOC104104706, LOC104105143, LOC104090411, LOC104117954, LOC104107912, LOC104119208, LOC104112133, LOC104114304, LOC104100005,
LOC104120085, LOC104104767, LOC104093805, LOC104084655, LOC104090833, LOC104086917, LOC104112340, LOC104099563, LOC104092580, LOC104085246, LOC104084898, LOC104100453, LOC104109720, LOC104120283, LOC104087814, LOC104113656, LOC104088918, LOC104100916, LOC104105244, LOC104108067, LOC104113402, LOC104086034, LOC104112618, LOC104112847, LOC104117451,
LOC104098082, LOC104116719, LOC104116049, LOC104101978, LOC104093696, LOC104099622, LOC104106603, LOC104100903, LOC104094545, LOC104113173, LOC104094978, LOC104114769, LOC104088070, LOC104108306, LOC104113072, LOC104100017, LOC104089276, LOC104095174, LOC104105445, LOC104111708, LOC104103190, LOC104113767, LOC104090351, LOC104092975, LOC104086930,
LOC104113605, LOC104084716, LOC104119708, LOC104092268, LOC104119987, LOC104094959, LOC104090541, LOC104088893, LOC104118202, LOC104112069, LOC104120475, LOC104110294, LOC104084495, LOC104101046, LOC104114703, LOC104103712, LOC104105321, LOC104115324, LOC104094045, LOC104089708, LOC104109563, LOC104102015, LOC104120041, LOC104119701, LOC104108909,
LOC104114636, LOC104093220, LOC104086535, LOC104095013, LOC104121066, LOC104120739, LOC104117292, LOC104109907, LOC104101861, LOC104091202, LOC104103115, LOC104089162, LOC104120773, LOC104092326, LOC104111180, LOC104098557, LOC104120261, LOC104119799, LOC104093055, LOC104094112, LOC104115532, LOC104117996, LOC104086876, LOC104092008, LOC104106186,
LOC104113329, LOC104121547, LOC104117267, LOC104108842, LOC104088071, LOC104115968, LOC104105569, LOC104116561, LOC104102795, LOC104094117, LOC104091348, LOC104100179, LOC104099240, LOC104103271, LOC104105138, LOC104091987, LOC104106125, LOC104091877, LOC104086791, LOC104092571, LOC104118961, LOC104085998, LOC104120382, LOC104086811, LOC104099716,
LOC104107465, LOC104085677, LOC104100874, LOC104103402, LOC104089025, LOC104120848, LOC104088477, LOC104102706, LOC104100475, LOC104097260, LOC104104624, LOC104115765, LOC104114912, LOC104121237, LOC104084831, LOC104105135, LOC104096207, LOC104092295, LOC104105285, LOC104099222, LOC104112763, LOC104090443, LOC104107701, LOC104118788, LOC104110671,
LOC104086627, LOC104098383, LOC104100697, LOC104111101, LOC104092798, LOC104094098, LOC104090449, LOC104092552, LOC104103405, LOC104115954, LOC104115877, LOC104094021, LOC104089816, LOC104103842, LOC104099696, LOC104105976, LOC104119275, LOC104089325, LOC104100654, LOC104101844, LOC104119376, LOC104099740, LOC104090055, LOC104105585, LOC104121361,
LOC104118613, LOC104102051, LOC104109710, LOC104084705, LOC104086163, LOC104086048, LOC104091149, LOC104099654, LOC104118367, LOC104105798, LOC104116379, LOC104096672, LOC104114357, LOC104087807, TRNAL-UAA, LOC104095075, LOC104086639, LOC104105408, LOC104119452, LOC104115667, LOC104104943, LOC104111573, LOC104096981, LOC104112773, LOC104120813,
LOC104104031, LOC104100732, LOC104087635, LOC104102667, LOC104120605, LOC104089294, LOC104089580, LOC104099231, LOC104097451, LOC104096418, LOC104093157, LOC104105147, LOC104114851, LOC104085580, LOC104104160, LOC104087639, LOC104116871, LOC104092814, LOC104110855, LOC104116930, LOC104101311, LOC104089203, LOC104098384, LOC104110063, LOC104115904,
LOC104096886, LOC104117549, LOC104109620, LOC104095471, LOC104119134, LOC104093658, LOC104085448, LOC104106279, LOC104086888, LOC104107003, LOC104095403, LOC104112976, LOC104086976, LOC104102839, LOC104115448, LOC104088922, LOC104096934, LOC104105261, LOC104093250, LOC104100856, LOC104110747, LOC104110341, LOC104117038, LOC104102306, LOC104102380,
LOC104094252, LOC104106157, LOC104092965, LOC104094176, LOC104093981, LOC104086323, LOC104119184, LOC104103421, LOC104084546, LOC104113077, LOC104100647, LOC104092189, LOC104120214, LOC104105634, LOC104106066, LOC104111514, LOC104085975, LOC104103226, LOC104110566, LOC104098757, LOC104085385, LOC104104443, LOC104101266, LOC104091450, LOC104112801,
LOC104100635, LOC104101546, LOC104110188, LOC104089466, LOC104104253, LOC104108556, LOC104094413, LOC104090997, LOC104092651, LOC104091002, LOC104085522, LOC104101739, LOC104113008, LOC104095581, LOC104108623, LOC104102961, LOC104105572, LOC104104201, LOC104118527, LOC104088309, LOC104111914, LOC104093418, LOC104109753, LOC104115421, LOC104102376,
LOC104091003, LOC104104732, LOC104099943, LOC104097749, LOC104116780, LOC104118557, LOC104110932, LOC104099419, LOC104097324, LOC104094198, LOC104105820, LOC104114923, LOC104109555, LOC104120797, LOC104110267, LOC104101582, LOC104116911, LOC104109887, LOC104104164, LOC104104296, LOC104099685, LOC104119304, LOC104093665, LOC104097697, LOC104092949,
LOC104112377, LOC104106604, LOC104110006, LOC104085812, LOC104087325, LOC104093975, LOC104119206, LOC104086685, LOC104114073, LOC104107648, LOC104089763, LOC104111484, LOC104120425, LOC104100012, LOC104105998, LOC104115790, LOC104087461, LOC104100280, LOC104094260, LOC104116243, LOC104092394, LOC104110427, LOC104096028, LOC104095845, LOC104113305,
LOC104099748, LOC104090249, LOC104101856, LOC104087204, LOC104117897, LOC104088704, LOC104106693, LOC104101614, LOC104118300, LOC104087183, LOC104109128, LOC104099555, TRNAY-GUA, LOC104115508, LOC104106673, LOC104088322, LOC104095123, LOC104097830, LOC104096955, LOC104111881, LOC104101126, LOC104102205, LOC104103922, LOC104096568, LOC104093357,
LOC104117428, LOC104097147, LOC104118331, LOC104097590, LOC104108206, LOC104095700, LOC104109910, LOC104112338, LOC104096126, LOC104121251, LOC104089951, LOC104091031, LOC104111878, LOC104115332, LOC104089337, LOC104108482, LOC104085930, LOC104116502, LOC104115951, LOC104102033, LOC104092137, LOC104099566, LOC104092526, LOC104095152, LOC104094742,
LOC104085640, LOC104091285, LOC104097045, LOC104103164, LOC104107810, LOC104112918, LOC104095335, LOC104116898, LOC104093131, LOC104089765, LOC104089583, LOC104085966, LOC104101596, LOC104121211, LOC104104675, LOC104102198, LOC104085844, LOC104120035, LOC104116623, LOC104096504, LOC104102942, LOC104109904, LOC104099313, LOC104087744, LOC104098083,
LOC104114946, LOC104094921, LOC104103232, LOC104102289, LOC104109435, LOC104101836, TRNAD-GUC, LOC104090632, LOC104086629, LOC104097711, LOC104092713, LOC104086575, LOC104114544, LOC104092878, LOC104108917, LOC104120206, LOC104108264, LOC104121404, LOC104115490, LOC104090954, LOC104094751, LOC104090138, LOC104105437, LOC104115472, LOC104119238,
LOC104088713, LOC104092739, LOC104115555, LOC104105840, LOC104105817, LOC104111678, LOC104112606, LOC104106656, LOC104094099
